Phosphatidylglycerol biosynthesis in Mucor saturninus

Class: Phospholipid metabolism. Proteins placed by automatic annotation (unreviewed entries).

Sub-pathway: phosphatidylglycerol from CDP-diacylglycerol
Step 1 of 2: CDP-diacylglycerol--glycerol-3-phosphate 1-phosphatidyltransferase (EC 2.7.8.5). Genes: INT47_008104 (A0A8H7V1M6)
  a CDP-1,2-diacyl-sn-glycerol + sn-glycerol 3-phosphate = a 1,2-diacyl-sn-glycero-3-phospho-(1'-sn-glycero-3'-phosphate) + CMP + H(+) [RHEA:12593]
